Organism: Prasinoderma coloniale
Source: MapMan bin assignment (PLAZA 5.0)

S-adenosyl methionine decarboxylase (1):
PRCOL_00001954

Thermospermine synthase (1):
PRCOL_00006162

MapMan bin: Polyamine metabolism > spermidine biosynthesis
Identifier: 8.2
Parent bin: Polyamine metabolism
Child terms with annotated genes: Polyamine metabolism > spermidine biosynthesis > S-adenosyl methionine decarboxylase (1); Polyamine metabolism > spermidine biosynthesis > thermospermine synthase (1)
